Organism: Saccharum spontaneum
Source: MapMan bin assignment (PLAZA 5.0)

Genes assigned to this bin (5):
Sspon.08G0015250-1P, Sspon.08G0015250-3D, Sspon.08G0015140-1A, Sspon.08G0015250-2B, Sspon.08G0015250-1A

MapMan bin: Coenzyme metabolism > iron-sulfur cluster assembly machinery > plastidial SUF system > transfer phase > scaffold protein (SUF-A)
Identifier: 7.11.1.2.1
Parent bin: Coenzyme metabolism > iron-sulfur cluster assembly machinery > plastidial SUF system > transfer phase
